Carbohydrate-active enzymes of one genome, by CAZy family (locus or protein name [GenBank protein]).
Glycoside Hydrolases (GH) in 92 proteins; GlycosylTransferases (GT) in 44 proteins; Polysaccharide Lyases (PL) in 3 proteins; Carbohydrate Esterases (CE) in 6 proteins; Carbohydrate-Binding Modules (CBM) in 18 proteins

GH1
  HV213_05090 [QLO35259.1]
  HV213_07045 [QLO35608.1]
  HV213_05885 [QLO35393.1]
  HV213_21065 [QLO38133.1]
  HV213_13270 [QLO36723.1]
  HV213_08405 [QLO35848.1]
  HV213_19090 [QLO37781.1]
  HV213_07135 [QLO35626.1]
  HV213_10085 (AscB) [QLO36157.1]
GH2
  HV213_03650 (EbgA) [QLO35005.1]
  HV213_28220 [QLO39422.1]
  HV213_13790 [QLO36817.1]
  HV213_04450 (LacZ) [QLO35155.1]
  HV213_32380 (UidA) [QLO40487.1]
GH3
  HV213_17485 (NagZ) [QLO37488.1]
  HV213_16380 [QLO37283.1]
  HV213_11885 [QLO36477.1]
  HV213_12465 [QLO36579.1]
  HV213_10140 (BglX) [QLO36168.1]
GH4
  HV213_00095 [QLO34343.1]
  HV213_16190 [QLO37247.1]
  HV213_16810 [QLO37357.1]
  HV213_27090 [QLO39223.1]
  HV213_00585 [QLO34429.1]
GH5+CBM35
  HV213_07040 [QLO39754.1]
GH8
  HV213_01365 [QLO34580.1]
  HV213_01415 (BcsZ) [QLO34590.1]
GH13
  HV213_13035 [QLO36683.1]
  HV213_11220 (AmyA) [QLO36356.1]
  HV213_01085 [QLO34527.1]
  HV213_25885 (TreC) [QLO39011.1]
GH18
  HV213_17060 [QLO37407.1]
GH18+CBM5
  HV213_20610 [QLO38050.1]
  HV213_24575 [QLO38774.1]
GH19
  HV213_13485 [QLO36763.1]
GH19+CBM73
  HV213_23330 [QLO38539.1]
GH23
  HV213_11855 (EmtA) [QLO36471.1]
  HV213_08060 (MltF) [QLO39770.1]
  HV213_04665 (MltC) [QLO35185.1]
  HV213_24725 (SltY) [QLO38803.1]
  HV213_27400 [QLO39281.1]
GH23+CBM50+CBM50
  HV213_23190 (MltD) [QLO38519.1]
GH24
  HV213_16625 [QLO37323.1]
  HV213_01475 [QLO34601.1]
GH25
  HV213_26315 [QLO39088.1]
GH28
  HV213_22740 [QLO38440.1]
  HV213_21270 [QLO38172.1]
GH31
  HV213_24505 [QLO38762.1]
  HV213_29295 [QLO39609.1]
  HV213_00535 (YicI) [QLO34419.1]
GH32
  HV213_21035 [QLO38127.1]
  HV213_05820 [QLO35383.1]
GH33
  HV213_13945 [QLO36846.1]
GH36
  HV213_23750 [QLO38616.1]
  HV213_29030 [QLO39562.1]
GH37
  HV213_01485 (TreF) [QLO34603.1]
  HV213_11870 [QLO36474.1]
GH42
  HV213_26110 [QLO39051.1]
  HV213_00335 [QLO34386.1]
  HV213_21930 [QLO38287.1]
GH43
  HV213_23845 [QLO38634.1]
GH43+CBM91
  HV213_12400 [QLO36567.1]
  HV213_03545 [QLO34986.1]
GH53
  HV213_21935 [QLO38288.1]
GH63
  HV213_03625 (YgjK) [QLO35000.1]
GH77
  HV213_02120 (MalQ) [QLO34722.1]
GH78
  HV213_14070 [QLO36870.1]
  HV213_08050 [QLO39769.1]
GH88
  HV213_29155 [QLO39584.1]
  HV213_07590 [QLO35703.1]
GH102
  HV213_06265 (MltA) [QLO35464.1]
GH103
  HV213_07220 (MltB) [QLO35642.1]
GH105
  HV213_11375 [QLO36381.1]
GH108
  HV213_15945 [QLO37204.1]
  HV213_24585 [QLO38776.1]
GH127
  HV213_00970 [QLO34504.1]
  HV213_09165 [QLO35982.1]
GH186
  HV213_17735 (MdoG) [QLO37533.1]
  HV213_15450 [QLO37115.1]
GHnc
  HV213_01090 [QLO34528.1]
  HV213_32035 [QLO40416.1]
  HV213_32560 [QLO40519.1]
  HV213_04250 [QLO35119.1]
  HV213_30680 [QLO40160.1]
  HV213_09080 [QLO35966.1]
  HV213_17540 (YceG) [QLO37498.1]
GT2
  HV213_00495 [QLO34414.1]
  HV213_01345 (BcsA) [QLO34577.1]
  HV213_01675 (ArnC) [QLO34638.1]
  HV213_00835 [QLO34478.1]
  HV213_17730 (MdoH) [QLO37532.1]
  HV213_00825 [QLO34476.1]
  HV213_10585 [QLO36250.1]
  HV213_01745 [QLO34652.1]
  HV213_10575 [QLO36248.1]
  HV213_01405 (BcsA) [QLO34588.1]
  HV213_00905 [QLO34492.1]
GT4
  HV213_18255 [QLO37629.1]
  HV213_00845 [QLO34480.1]
  HV213_10565 [QLO36246.1]
  HV213_00840 [QLO34479.1]
  HV213_00860 (fragment) [QLO34483.1]
GT5
  HV213_02035 (GlgA) [QLO34705.1]
  HV213_31385 (GlgA) [QLO40310.1]
GT9
  HV213_00880 (RfaC) [QLO34487.1]
  HV213_17110 [QLO39877.1]
  HV213_00875 [QLO34486.1]
  HV213_00850 (RfaQ) [QLO34481.1]
  HV213_00885 (RfaF) [QLO34488.1]
GT19
  HV213_23350 (LpxB) [QLO38543.1]
GT20
  HV213_11360 (OtsA) [QLO36378.1]
GT26
  HV213_28440 (RffM) [QLO39461.1]
GT28
  HV213_24025 (MurG) [QLO38669.1]
GT30
  HV213_00830 (WaaA) [QLO34477.1]
GT35
  HV213_02040 (GlgP) [QLO34706.1]
  HV213_02115 (MalP) [QLO34721.1]
  HV213_31380 (GlgP) [QLO40309.1]
GT51
  HV213_02155 (MrcA) [QLO34728.1]
  HV213_08285 (PbpC) [QLO35827.1]
  HV213_28015 (PbpC) [QLO39384.1]
  HV213_23510 (MrcB) [QLO38574.1]
  HV213_02960 (MtgA) [QLO34880.1]
GT56
  HV213_28450 [QLO39463.1]
GT83
  HV213_01690 (ArnT) [QLO34641.1]
GT111
  HV213_10560 [QLO36245.1]
GT119
  HV213_24030 (FtsW) [QLO38670.1]
  HV213_20240 (MrdB) [QLO37982.1]
GT120
  HV213_28445 (WzyE) [QLO39462.1]
GT121
  HV213_00500 [QLO34415.1]
GT122
  HV213_10570 [QLO36247.1]
PL9
  HV213_29560 [QLO39654.1]
PL22
  HV213_05830 [QLO39740.1]
  HV213_05795 [QLO35378.1]
CE4
  HV213_18125 (PuuE) [QLO37605.1]
CE8
  HV213_19425 [QLO37843.1]
CE9
  HV213_20060 (NagA) [QLO37955.1]
  HV213_03365 (NagA) [QLO34954.1]
CE11
  HV213_23995 (LpxC) [QLO38663.1]
  HV213_26690 (LpxC) [QLO39154.1]
CBM34+GH13
  HV213_22470 (MalZ) [QLO38390.1]
CBM41+CBM48+GH13
  HV213_23525 (PulA) [QLO38577.1]
CBM48+GH13
  HV213_02020 (GlgB) [QLO34702.1]
  HV213_21480 (GlgB) [QLO38203.1]
  HV213_31395 (GlgB) [QLO40312.1]
  HV213_02025 (GlgX) [QLO34703.1]
CBM50
  HV213_06660 (NlpD) [QLO35536.1]
  HV213_05320 [QLO35303.1]
  HV213_11470 (MepM) [QLO36400.1]
CBM96
  HV213_12635 [QLO36610.1]

This is Klebsiella sp. RHBSTW-00484.